Disease: congenital disorder of glycosylation type IIr
Species: Mus musculus
Database: Rat Genome Database disease ontology annotations
Description: A congenital disorder of glycosylation type II that is characterized by infantile onset of liver failure, recurrent infections due to hypogammaglobulinemia, and cutis laxa and that has material basis in hemizygous mutation in the ATP6AP2 gene on chromosome Xp11.
Identifier: DOID:0051048
Synonyms: CDG2R; CDG IIr; CDGIIR
Parent terms: is a congenital disorder of glycosylation type II; is a X-linked recessive disease
Evidence codes: ISO sequence orthology

Genes annotated directly (1):
- Atp6ap2 (ATPase, H+ transporting, lysosomal accessory protein 2): ISO from OMIM; ISO from ClinVar PMID:25741868
